Transport in Kineosphaera limosa NBRC 100340
Subsystem of EMBL GEMs Kineosphaera limosa NBRC 100340, a genome-scale metabolic model of Kineosphaera limosa NBRC 100340. It holds 99 reactions and 97 genes.
The model file names no subsystems; reactions are grouped by the subsystem or pathway that their identifiers have in BiGG, VMH, KEGG or MetaCyc, so a group may be only a fragment of its pathway.

reaction | equation | compartment | EC | gene rule | PMID
2HXMPt6: 2  hydroxymethyl phenol transport inout via proton symport | H+ [extracellular space] + 2 Hydroxymethyl phenol [extracellular space] <=> H+ [cytosol] + 2 Hydroxymethyl phenol [cytosol] | several | - | - | -
4HTHRtex: 4-hydroxy-L-threonine transport | 4-Hydroxy-L-threonine [extracellular space] <=> 4-Hydroxy-L-threonine [periplasm] | several | - | WP_006592950.1 | -
5MTRt2: 5 Methylthio D ribose transport inout via proton symport | 5-Methylthio-D-ribose [extracellular space] + H+ [extracellular space] <=> 5-Methylthio-D-ribose [cytosol] + H+ [cytosol] | several | - | - | -
ACGApts: N-Acetyl-D-glucosamine transport via PEP:Pyr PTS | Phosphoenolpyruvate [cytosol] + N-Acetyl-D-glucosamine [extracellular space] => N-Acetyl-D-glucosamine 6-phosphate [cytosol] + Pyruvate [cytosol] | several | - | WP_006590703.1 or (WP_006590704.1 and WP_006594048.1 and WP_006594052.1) | -
ACTNabc: Acetoin transport via ABC system | ATP [cytosol] + H2O [cytosol] + R Acetoin [extracellular space] => ADP [cytosol] + H+ [cytosol] + Phosphate [cytosol] + R Acetoin [cytosol] | several | - | - | -
ACYSBMNt | Acetyl-cystine-bimane [cytosol] <=> Acetyl-cystine-bimane [extracellular space] | several | - | - | -
ADNt2: Adenosine transport in via proton symport | Adenosine [extracellular space] + H+ [extracellular space] => Adenosine [cytosol] + H+ [cytosol] | several | - | WP_006591712.1 | -
ARBabc: L-arabinose transport via ABC system | ATP [cytosol] + H2O [cytosol] + L-Arabinose [extracellular space] => ADP [cytosol] + L-Arabinose [cytosol] + H+ [cytosol] + Phosphate [cytosol] | several | 3.6.3.17 | WP_006592911.1 and WP_006594362.1 and WP_006594363.1 | -
ARBt2r: L-arabinose transport via proton symport | L-Arabinose [extracellular space] + H+ [extracellular space] <=> L-Arabinose [cytosol] + H+ [cytosol] | several | - | WP_006591592.1 or WP_083876005.1 | -
ARBTpts: Arbutin transport via PEPPyr PTS | Phosphoenolpyruvate [cytosol] + Arbutin [extracellular space] => Arbutin 6-phosphate [cytosol] + Pyruvate [cytosol] | several | - | WP_006592521.1 and WP_006594048.1 and WP_006594052.1 | -
BALAt2r: Beta Alanine transport in via proton symport | Beta-Alanine [extracellular space] + H+ [extracellular space] => Beta-Alanine [cytosol] + H+ [cytosol] | several | - | WP_006593565.1 | -
BMNt | Bimane [cytosol] <=> Bimane [extracellular space] | several | - | - | -
BUTSabc: Butanesulfonate transport via ABC system | ATP [cytosol] + H2O [cytosol] + Butanesulfonate [extracellular space] => ADP [cytosol] + H+ [cytosol] + Phosphate [cytosol] + Butanesulfonate [cytosol] | several | - | - | -
CD2abc1: Cadmium transport out via ABC system | ATP [cytosol] + Cadmium [cytosol] + H2O [cytosol] => ADP [cytosol] + H+ [cytosol] + Phosphate [cytosol] + Cadmium [extracellular space] | several | 3.6.3.46 | WP_006593158.1 | -
CD2t4: Cadminum transport out via antiport | Cadmium [cytosol] + H+ [extracellular space] + Potassium [extracellular space] => H+ [cytosol] + Potassium [cytosol] + Cadmium [extracellular space] | several | - | WP_006593157.1 | -
CEL6abc: Oligo-cellulose (6) transport via ABC system | ATP [cytosol] + H2O [cytosol] + Cellulose (n=6 repeating units) [extracellular space] => ADP [cytosol] + H+ [cytosol] + Phosphate [cytosol] + Cellulose (n=6 repeating units) [cytosol] | several | - | - | -
CHLabc: Choline transport via ABC system | ATP [cytosol] + H2O [cytosol] + Choline [extracellular space] => ADP [cytosol] + Choline [cytosol] + H+ [cytosol] + Phosphate [cytosol] | several | - | (WP_006593419.1 and WP_006593420.1) or (WP_006590632.1 and WP_006590633.1 and WP_006590634.1 and WP_006590635.1) | -
CITt12: Citrate transport in via Ni complex | Citrate [extracellular space] + H+ [extracellular space] + Nickel [extracellular space] => Citrate [cytosol] + H+ [cytosol] + Nickel [cytosol] | several | - | - | -
CITt14: Citrate transport in via Ca complex | Calcium [extracellular space] + Citrate [extracellular space] + H+ [extracellular space] => Calcium [cytosol] + Citrate [cytosol] + H+ [cytosol] | several | - | WP_006592571.1 | -
CRNabc: L-carnitine transport via ABC system | ATP [cytosol] + H2O [cytosol] + L-Carnitine [extracellular space] => ADP [cytosol] + L-Carnitine [cytosol] + H+ [cytosol] + Phosphate [cytosol] | several | - | (WP_006593419.1 and WP_006593420.1) or (WP_006590632.1 and WP_006590633.1 and WP_006590634.1 and WP_006590635.1) | -
CYTDt2: Cytidine transport in via proton symport | Cytidine [extracellular space] + H+ [extracellular space] => Cytidine [cytosol] + H+ [cytosol] | several | - | WP_006591712.1 | -
DACTt3: Diacetyl transport out via proton antiport | H+ [extracellular space] + Diacetyl [cytosol] => H+ [cytosol] + Diacetyl [extracellular space] | several | - | - | -
DALAt2r: D-alanine transport via proton symport | D-Alanine [extracellular space] + H+ [extracellular space] <=> D-Alanine [cytosol] + H+ [cytosol] | several | - | WP_006591023.1 or WP_006592239.1 or WP_006594803.1 | -
DIPEPabc15: Dipeptide transport via ABC system  cgly | ATP [cytosol] + H2O [cytosol] + Cys-Gly [extracellular space] => ADP [cytosol] + Cys-Gly [cytosol] + H+ [cytosol] + Phosphate [cytosol] | several | - | WP_006591427.1 and WP_006593974.1 and WP_006594189.1 and WP_051988880.1 | -
DSERt2: D-serine transport via proton symport | H+ [extracellular space] + D-Serine [extracellular space] <=> H+ [cytosol] + D-Serine [cytosol] | several | - | WP_006592239.1 | -
DXYLUDtex: 1-deoxy-d-xyluose transport | 1-deoxy-D-xylulose [extracellular space] <=> 1-deoxy-D-xylulose [periplasm] | several | - | WP_006592950.1 | -
ETHAt6: Ethanolamine transport inout via proton symport | Ethanolamine [extracellular space] + H+ [extracellular space] => Ethanolamine [cytosol] + H+ [cytosol] | several | - | WP_006594409.1 | -
ETHSabc: Ethanesulfonate transport via ABC system | ATP [cytosol] + H2O [cytosol] + Ethanesulfonate [extracellular space] => ADP [cytosol] + H+ [cytosol] + Phosphate [cytosol] + Ethanesulfonate [cytosol] | several | - | - | -
FE2abc: Iron (II) transport via ABC system | ATP [cytosol] + H2O [cytosol] + Fe2+ [extracellular space] => ADP [cytosol] + Fe2+ [cytosol] + H+ [cytosol] + Phosphate [cytosol] | several | - | WP_006594073.1 or (WP_006591449.1 and WP_006591450.1 and WP_006591451.1) | -
FE3t: Ferric iron uptake, plasma membrane | Fe3+ [extracellular space] => Fe3+ [cytosol] | several | - | WP_006594191.1 and WP_006594192.1 and WP_006594193.1 | -
FRUpts: D-fructose transport via PEP:Pyr PTS | Phosphoenolpyruvate [cytosol] + D-Fructose [extracellular space] => D-Fructose 1-phosphate [cytosol] + Pyruvate [cytosol] | several | - | WP_006594049.1 or (WP_006592476.1 and WP_006594049.1) or (WP_006594048.1 and WP_006594049.1 and WP_006594052.1) | -
FRUt3: D-fructose transport in via proton symport (periplasm) | D-Fructose [periplasm] + H+ [periplasm] => D-Fructose [cytosol] + H+ [cytosol] | several | - | WP_006591413.1 | -
FUMt2r: Fumarate reversible transport via symport | Fumarate [extracellular space] + H+ [extracellular space] <=> Fumarate [cytosol] + H+ [cytosol] | several | - | WP_083876174.1 | -
GALt2: D galactose transport in via proton symport | D-Galactose [extracellular space] + H+ [extracellular space] => D-Galactose [cytosol] + H+ [cytosol] | several | - | WP_083876005.1 | -
GALTpts: Galactitol transport via PEP:Pyr PTS | Phosphoenolpyruvate [cytosol] + Galactitol [extracellular space] => Galactitol 1-phosphate [cytosol] + Pyruvate [cytosol] | several | - | - | -
GAMpts: D-glucosamine transport via PEP:Pyr PTS | Phosphoenolpyruvate [cytosol] + D-Glucosamine [extracellular space] => D-Glucosamine 6-phosphate [cytosol] + Pyruvate [cytosol] | several | - | WP_006592065.1 and WP_006594048.1 and WP_006594052.1 | -
GLCabc: D-glucose transport via ABC system | ATP [cytosol] + H2O [cytosol] + D-Glucose [extracellular space] => ADP [cytosol] + D-Glucose [cytosol] + H+ [cytosol] + Phosphate [cytosol] | several | 3.6.3.17 | WP_006591973.1 and WP_006591974.1 and WP_006591975.1 | -
GLCNt2ir: D gluconate transport via proton symport | H+ [extracellular space] + D Gluconate [extracellular space] => H+ [cytosol] + D Gluconate [cytosol] | several | - | WP_006591624.1 or WP_040564053.1 | -
GLCNt2r: D-gluconate transport via proton symport, reversible | D-Gluconate [extracellular space] + H+ [extracellular space] <=> D-Gluconate [cytosol] + H+ [cytosol] | several | - | WP_006591624.1 or WP_040564053.1 | -
GLCpts: D-glucose transport via PEP:Pyr PTS | Phosphoenolpyruvate [cytosol] + D-Glucose [extracellular space] => D-Glucose 6-phosphate [cytosol] + Pyruvate [cytosol] | several | - | WP_006592065.1 and WP_006594048.1 and WP_006594052.1 | -
GLNabc: L-glutamine transport via ABC system | ATP [cytosol] + H2O [cytosol] + L-Glutamine [extracellular space] => ADP [cytosol] + L-Glutamine [cytosol] + H+ [cytosol] + Phosphate [cytosol] | several | 3.6.3.21 | WP_006591747.1 and WP_006591748.1 and WP_006591750.1 and WP_006594275.1 | -
GLUabc: L-glutamate transport via ABC system | ATP [cytosol] + H2O [cytosol] + L-Glutamate [extracellular space] => ADP [cytosol] + L-Glutamate [cytosol] + H+ [cytosol] + Phosphate [cytosol] | several | 3.6.3.21 | WP_006594277.1 and WP_040563836.1 | -
GLUt2r: L glutamate transport via proton symport  reversible | L-Glutamate [extracellular space] + H+ [extracellular space] <=> L-Glutamate [cytosol] + H+ [cytosol] | several | - | WP_006593244.1 or WP_040561797.1 | -
GLUCAN2abc: Glucan transport via ATP transporter | ATP [cytosol] + H2O [cytosol] + Beta-1,3/1,4-glucan (Barley, n=6, Glc beta1->3,4 Glc) [extracellular space] => ADP [cytosol] + H+ [cytosol] + Phosphate [cytosol] + Beta-1,3/1,4-glucan (Barley, n=6, Glc beta1->3,4 Glc) [cytosol] | several | - | - | -
GLUCANabc: Glucan transport via ATP transporter | ATP [cytosol] + H2O [cytosol] + Beta-1,3/1,4-glucan (Barley, n=4, Glc beta1->3,4 Glc) [extracellular space] => ADP [cytosol] + H+ [cytosol] + Phosphate [cytosol] + Beta-1,3/1,4-glucan (Barley, n=4, Glc beta1->3,4 Glc) [cytosol] | several | - | - | -
GLYBabc: Glycine betaine transport via ABC system | ATP [cytosol] + H2O [cytosol] + Glycine betaine [extracellular space] => ADP [cytosol] + Glycine betaine [cytosol] + H+ [cytosol] + Phosphate [cytosol] | several | - | (WP_006593419.1 and WP_006593420.1) or (WP_006590632.1 and WP_006590633.1 and WP_006590634.1 and WP_006590635.1) | -
GLYBt2r: Glycine betaine transport via proton symport, reversible | Glycine betaine [extracellular space] + H+ [extracellular space] <=> Glycine betaine [cytosol] + H+ [cytosol] | several | - | WP_006593323.1 or WP_006594263.1 | -
GLYCt1: Glycerol transport via uniport (facilitated diffusion) | Glycerol [extracellular space] => Glycerol [cytosol] | several | - | WP_006594501.1 | -
HDCAt2pp: Hexadecanoate transport via proton symport | H+ [periplasm] + Hexadecanoate (n-C16:0) [periplasm] => H+ [cytosol] + Hexadecanoate (n-C16:0) [cytosol] | several | - | WP_006593236.1 | -
HEXSabc: Hexanesulfonate transport via ABC system | ATP [cytosol] + H2O [cytosol] + Hexanesulfonate [extracellular space] => ADP [cytosol] + H+ [cytosol] + Phosphate [cytosol] + Hexanesulfonate [cytosol] | several | - | - | -
HGt: Mercury transport | Hg2+ [extracellular space] <=> Hg2+ [cytosol] | several | - | WP_006593232.1 | -
HISt2r: L histidine reversible transport via proton symport | H+ [extracellular space] + L-Histidine [extracellular space] <=> H+ [cytosol] + L-Histidine [cytosol] | several | - | WP_006592004.1 or WP_006594328.1 | -
HQNt6: Hydroquinone transport inout via proton symport | H+ [extracellular space] + Hydroquinone [extracellular space] <=> H+ [cytosol] + Hydroquinone [cytosol] | several | - | - | -
INSTt2: Inositol transport in via proton symport | H+ [extracellular space] + Myo-Inositol [extracellular space] <=> H+ [cytosol] + Myo-Inositol [cytosol] | several | - | WP_006594031.1 | -
ISTNTabc: Isethionate transport via ABC system | ATP [cytosol] + H2O [cytosol] + Isethionate [extracellular space] => ADP [cytosol] + H+ [cytosol] + Phosphate [cytosol] + Isethionate [cytosol] | several | - | - | -
LCTSabc: Lactose transport via ABC system (import) | ATP [cytosol] + H2O [cytosol] + Lactose [extracellular space] => ADP [cytosol] + H+ [cytosol] + Lactose [cytosol] + Phosphate [cytosol] | several | - | WP_006591354.1 and WP_006594362.1 and WP_006594363.1 | -
L_LACt3: L LACt3 | L-Lactate [cytosol] + H+ [extracellular space] => H+ [cytosol] + L-Lactate [extracellular space] | several | - | WP_006592949.1 | -
LMN2abc: Laminoribiose transport via ABC-transporter | ATP [cytosol] + H2O [cytosol] + Laminaribiose [extracellular space] => ADP [cytosol] + H+ [cytosol] + Phosphate [cytosol] + Laminaribiose [cytosol] | several | - | - | -
LYSt3r: L lysine transport out via proton antiport reversible | L-Lysine [cytosol] + H+ [extracellular space] => H+ [cytosol] + L-Lysine [extracellular space] | several | - | WP_006594507.1 | -
MAL_Dt2: D malate transport in via proton symport | H+ [extracellular space] + D-Malate [extracellular space] => H+ [cytosol] + D-Malate [cytosol] | several | - | - | -
MALt10: Malate HNa lactate antiporter | L-Lactate [cytosol] + Sodium [cytosol] + 2 H+ [extracellular space] + L-Malate [extracellular space] => 2 H+ [cytosol] + L-Malate [cytosol] + L-Lactate [extracellular space] + Sodium [extracellular space] | several | - | WP_006592308.1 | -
MALt2r: L malate reversible transport via proton symport | H+ [extracellular space] + L-Malate [extracellular space] <=> H+ [cytosol] + L-Malate [cytosol] | several | - | WP_083876174.1 | -
MALt5: Na+/malate symporter | L-Malate [extracellular space] + Sodium [extracellular space] => L-Malate [periplasm] + Sodium [periplasm] | several | - | - | -
MALTabc: Maltose transport via ABC system | ATP [cytosol] + H2O [cytosol] + Maltose [extracellular space] => ADP [cytosol] + H+ [cytosol] + Maltose [cytosol] + Phosphate [cytosol] | several | 3.6.3.19 | WP_006591973.1 and WP_006591974.1 and WP_006591975.1 | -
MALTHPabc | ATP [cytosol] + H2O [cytosol] + Maltoheptaose [extracellular space] => ADP [cytosol] + H+ [cytosol] + Maltoheptaose [cytosol] + Phosphate [cytosol] | several | - | WP_006591973.1 and WP_006591974.1 and WP_006591975.1 | -
MALTpts: Maltose transport via PEP:Pyr PTS | Phosphoenolpyruvate [cytosol] + Maltose [extracellular space] => Maltose 6'-phosphate [cytosol] + Pyruvate [cytosol] | several | - | - | -
MGt5: Magnesium transport in/out via permease (no H+) | Magnesium [extracellular space] => Magnesium [cytosol] | several | - | WP_006591064.1 or WP_040562889.1 or WP_083876175.1 | -
MNt2: Manganese transport in via proton symport | H+ [extracellular space] + Mn2+ [extracellular space] => H+ [cytosol] + Mn2+ [cytosol] | several | - | WP_006593317.1 | -
OAO5t3pp: O-antigen unit (O5) translocase | H+ [periplasm] + Undecaprenyl diphosphate galactose-rhamnose-mannose-abequose-acetyl [cytosol] => H+ [cytosol] + Undecaprenyl diphosphate galactose-rhamnose-mannose-abequose-acetyl [periplasm] | several | - | - | -
OAO5t3ex: O-antigen unit (O5) translocase | Undecaprenyl diphosphate galactose-rhamnose-mannose-abequose-acetyl [periplasm] => Undecaprenyl diphosphate galactose-rhamnose-mannose-abequose-acetyl [extracellular space] | several | - | - | -
PIabc: Phosphate transport via ABC system | ATP [cytosol] + H2O [cytosol] + Phosphate [extracellular space] => ADP [cytosol] + H+ [cytosol] + 2 Phosphate [cytosol] | several | 3.6.3.27 | WP_006592390.1 | -
PIt7: Phosphate transport in/out via three Na+ symporter | 3 Sodium [extracellular space] + Phosphate [extracellular space] => 3 Sodium [cytosol] + Phosphate [cytosol] | several | - | WP_006593705.1 | -
PROabc: L-proline transport via ABC system | ATP [cytosol] + H2O [cytosol] + L-Proline [extracellular space] => ADP [cytosol] + H+ [cytosol] + Phosphate [cytosol] + L-Proline [cytosol] | several | - | (WP_006593419.1 and WP_006593420.1) or (WP_006590632.1 and WP_006590633.1 and WP_006590634.1 and WP_006590635.1) | -
RAFFINt2: Raffinose transport in via proton symport | H+ [extracellular space] + Raffinose [extracellular space] => H+ [cytosol] + Raffinose [cytosol] | several | - | - | -
RIBabc: D-ribose transport via ABC system | ATP [cytosol] + H2O [cytosol] + D-Ribose [extracellular space] => ADP [cytosol] + H+ [cytosol] + Phosphate [cytosol] + D-Ribose [cytosol] | several | 3.6.3.17 | (WP_006591973.1 and WP_006591974.1 and WP_006591975.1) or (WP_006593903.1 and WP_006594123.1 and WP_006594124.1) or (WP_006593900.1 and WP_006593901.1 and WP_006594122.1 and WP_083876232.1) | -
SALCpts: Salicin transport via PEP:Pyr PTS | Phosphoenolpyruvate [cytosol] + Salicin [extracellular space] => Pyruvate [cytosol] + Salicin 6-phosphate [cytosol] | several | - | WP_006592521.1 and WP_006594048.1 and WP_006594052.1 | -
SERt2r: L serine reversible transport via proton symport | H+ [extracellular space] + L-Serine [extracellular space] <=> H+ [cytosol] + L-Serine [cytosol] | several | - | WP_006594897.1 | -
SPMDabc: Spermidine transport via ABC system | ATP [cytosol] + H2O [cytosol] + Spermidine [extracellular space] => ADP [cytosol] + H+ [cytosol] + Phosphate [cytosol] + Spermidine [cytosol] | several | 3.6.3.31 | - | -
St: Sulfur diffusion | Sulfur [extracellular space] <=> Sulfur [cytosol] | several | - | none (spontaneous) | -
SUCpts: Sucrose transport via PEP:Pyr PTS | Phosphoenolpyruvate [cytosol] + Sucrose [extracellular space] => Pyruvate [cytosol] + Sucrose 6-phosphate [cytosol] | several | - | WP_006592475.1 or (WP_006592475.1 and WP_006594048.1 and WP_006594052.1) | -
SULAabc: Sulfoacetate transport via ABC system | ATP [cytosol] + H2O [cytosol] + Sulfoacetate [extracellular space] => ADP [cytosol] + H+ [cytosol] + Phosphate [cytosol] + Sulfoacetate [cytosol] | several | - | - | -
THMDt2: Thymidine transport in via proton symport | H+ [extracellular space] + Thymidine [extracellular space] => H+ [cytosol] + Thymidine [cytosol] | several | - | WP_006591712.1 | -
THRt2r: L threonine reversible transport via proton symport | H+ [extracellular space] + L-Threonine [extracellular space] <=> H+ [cytosol] + L-Threonine [cytosol] | several | - | WP_083876053.1 | -
TREabc: Trehalose  transport via ABC system | ATP [cytosol] + H2O [cytosol] + Trehalose [extracellular space] => ADP [cytosol] + H+ [cytosol] + Phosphate [cytosol] + Trehalose [cytosol] | several | - | WP_006591973.1 and WP_006591974.1 and WP_006591975.1 | -
URAt2: Uracil transport in via proton symport | H+ [extracellular space] + Uracil [extracellular space] => H+ [cytosol] + Uracil [cytosol] | several | - | WP_006593066.1 or WP_006593191.1 or WP_006594327.1 | -
XANt2: Xanthine transport in via proton symport | H+ [extracellular space] + Xanthine [extracellular space] => H+ [cytosol] + Xanthine [cytosol] | several | - | WP_006592164.1 | -
XYL3abc: Xylotriose ABC transport | ATP [cytosol] + H2O [cytosol] + Xylotriose [extracellular space] => ADP [cytosol] + H+ [cytosol] + Phosphate [cytosol] + Xylotriose [cytosol] | several | - | - | -
XYLabc: D-xylose transport via ABC system | ATP [cytosol] + H2O [cytosol] + D-Xylose [extracellular space] => ADP [cytosol] + H+ [cytosol] + Phosphate [cytosol] + D-Xylose [cytosol] | several | - | (WP_006591973.1 and WP_006591974.1 and WP_006591975.1) or (WP_006593774.1 and WP_006593775.1 and WP_006594122.1) | -
XYLBabc: Xylobiose ABC transport | ATP [cytosol] + H2O [cytosol] + Xylobiose [extracellular space] => ADP [cytosol] + H+ [cytosol] + Phosphate [cytosol] + Xylobiose [cytosol] | several | - | - | -
XYLt2: D-xylose transport in via proton symport | H+ [extracellular space] + D-Xylose [extracellular space] => H+ [cytosol] + D-Xylose [cytosol] | several | - | WP_083876005.1 | -
ZN2t4: Zinc transport out via antiport | Zinc [cytosol] + H+ [extracellular space] + Potassium [extracellular space] => H+ [cytosol] + Potassium [cytosol] + Zinc [extracellular space] | several | - | WP_006593157.1 | -
COabc: Cobalt transport via ABC system | ATP [cytosol] + H2O [cytosol] + Co2+ [extracellular space] => ADP [cytosol] + Co2+ [cytosol] + H+ [cytosol] + Phosphate [cytosol] | several | - | WP_006591240.1 and WP_006591241.1 and WP_006591242.1 | -
COBALTt5: Cobalt (Co+2) transport via diffusion (extracellular to cytoplasm) | Co2+ [cytosol] <=> Co2+ [extracellular space] | several | - | WP_006591064.1 | -
Cuabc: Copper transport via ABC system | ATP [cytosol] + H2O [cytosol] + Cu2+ [extracellular space] => ADP [cytosol] + Cu2+ [cytosol] + H+ [cytosol] + Phosphate [cytosol] | several | 3.6.3.4 | WP_006591300.1 | -
Cut1: Copper export via ATPase | ATP [cytosol] + Cu2+ [cytosol] + H2O [cytosol] => ADP [cytosol] + H+ [cytosol] + Phosphate [cytosol] + Cu2+ [extracellular space] | several | 3.6.3.4 | WP_006591300.1 or WP_006591838.1 or WP_006592343.1 | -
FORt2: Formate transport in via proton symport | Formate [extracellular space] + H+ [extracellular space] => Formate [cytosol] + H+ [cytosol] | several | - | WP_006594382.1 | -
FORt3: Formate transport out via proton antiport | Formate [cytosol] + H+ [extracellular space] => H+ [cytosol] + Formate [extracellular space] | several | - | WP_006594382.1 | -
NO2t2r: Nitrite transport in via proton symport, reversible | H+ [extracellular space] + Nitrite [extracellular space] <=> H+ [cytosol] + Nitrite [cytosol] | several | - | WP_006594247.1 or WP_006594382.1 | -
NO3t7: Nitrate transport in via nitrite antiport | Nitrite [cytosol] + Nitrate [extracellular space] => Nitrate [cytosol] + Nitrite [extracellular space] | several | - | WP_006594247.1 | -